Organism: Parageobacillus thermantarcticus. Proteins placed by automatic annotation (unreviewed entries).

Sub-pathway: XMP from IMP
Step 1 of 1: IMP dehydrogenase (EC 1.1.1.205). Genes: guaB (SAMN05192569_10543, A0A1I0TSC3)
  IMP + NAD(+) + H2O = XMP + NADH + H(+) [RHEA:11708]

Pathway: XMP biosynthesis via de novo pathway (purine metabolism) in Parageobacillus thermantarcticus.
